AGORA2 Terrisporobacter mayombei ERR2221147: Glycerophospholipid metabolism (part 1 of 2)
Organism: Terrisporobacter mayombei ERR2221147
148 reactions and 23 genes.

1. 14-methyl-hexa-decanoyl-ACP[acyl-carrier-protein] transferase, EC 2.3.1.180
   14-methyl-hexa-decanoyl-ACP + CoA <=> acyl carrier protein + fa12coa,Anteiso-C17:0 CoA Anteisoheptadecanoyl-CoA  (cytosol)
   Genes: ERR2221147.contigs.RAST.CDS.1885

2. 2-methylbutanoyl-CoA[acyl-carrier-protein] transferase, EC 2.3.1.180
   2-methylbutanoyl-CoA(4-) + acyl carrier protein <=> 2-methylbutanoyl-ACP,2-methylbutyryl-ACP + CoA  (cytosol)
   Genes: ERR2221147.contigs.RAST.CDS.1885

3. 12-methyl-tetra-decanoyl-ACP[acyl-carrier-protein] transferase, EC 2.3.1.180
   12-methyl-tetra-decanoyl-ACP + CoA <=> acyl carrier protein + fa4coa,Anteiso-C15:0 CoA Anteisopentadecanoyl-CoA  (cytosol)
   Genes: ERR2221147.contigs.RAST.CDS.1885

4. 2-methylpropionyl-CoA[acyl-carrier-protein] transferase, EC 2.3.1.180
   acyl carrier protein + isobutyryl-CoA(4-) <=> 2-methylpropionyl-ACP,isobutyryl-ACP + CoA  (cytosol)
   Genes: ERR2221147.contigs.RAST.CDS.1885

5. 14-methyl-pentadecanoyl-ACP[acyl-carrier-protein] transferase, EC 2.3.1.180
   14-methyl-pentadecanoyl-ACP + CoA <=> acyl carrier protein + fa6coa,Iso-C16:0 CoA Isohexadecanoyl-CoA  (cytosol)
   Genes: ERR2221147.contigs.RAST.CDS.1885

6. 15-methyl-hexa-decanoyl-ACP[acyl-carrier-protein] transferase, EC 2.3.1.180
   15-methyl-hexa-decanoyl-ACP + CoA <=> acyl carrier protein + fa11coa, Iso-C17:0 CoA Isoheptadecanoyl-CoA  (cytosol)
   Genes: ERR2221147.contigs.RAST.CDS.1885

7. 13-methyl-tetra-decanoyl-ACP[acyl-carrier-protein] transferase, EC 2.3.1.180
   13-methyl-tetra-decanoyl-ACP + CoA <=> acyl carrier protein + fa3coa,Iso-C15:0 CoA Isopentadecanoyl-CoA  (cytosol)
   Genes: ERR2221147.contigs.RAST.CDS.1885

8. 12-methyl-tridecanoyl-ACP[acyl-carrier-protein] transferase, EC 2.3.1.180
   12-methyl-tridecanoyl-ACP + CoA <=> acyl carrier protein + fa1coa,Iso-C14:0 CoA Isotetradecanoyl-CoA  (cytosol)
   Genes: ERR2221147.contigs.RAST.CDS.1885

9. 3-methylbutanoyl-CoA[acyl-carrier-protein] transferase, EC 2.3.1.180
   acyl carrier protein + Isovaleryl-CoA <=> 3-methylbutanoyl-ACP,isovaleryl-ACP + CoA  (cytosol)
   Genes: ERR2221147.contigs.RAST.CDS.1885

10. hexadecanoyl-ACP[acyl-carrier-protein] transferase, EC 2.3.1.180
   CoA + Palmitoyl-ACP (n-C16:0ACP) <=> acyl carrier protein + Palmitoyl-CoA (n-C16:0CoA)  (cytosol)
   Genes: ERR2221147.contigs.RAST.CDS.1885

11. stearyl-ACP[acyl-carrier-protein] transferase, EC 2.3.1.180
   CoA + Octadecanoyl-ACP (n-C18:0ACP) <=> acyl carrier protein + Stearoyl-CoA (n-C18:0CoA)  (cytosol)
   Genes: ERR2221147.contigs.RAST.CDS.1885

12. tetradecanoyl-ACP[acyl-carrier-protein] transferase, EC 2.3.1.180
   CoA + Myristoyl-ACP (n-C14:0ACP) <=> acyl carrier protein + Tetradecanoyl-CoA (n-C14:0CoA)  (cytosol)
   Genes: ERR2221147.contigs.RAST.CDS.1885

13. myristoyl-1-acylglycerol-3-phosphate O-acyltransferase, EC 2.3.1.51
   1-tetradecanoyl-sn-glycerol 3-phosphate + Tetradecanoyl-CoA (n-C14:0CoA) => CoA + 1,2-ditetradecanoyl-sn-glycerol 3-phosphate  (cytosol)
   Genes: ERR2221147.contigs.RAST.CDS.3004 or ERR2221147.contigs.RAST.CDS.2772

14. CDP-diacylglycerol synthetase (n-C14:0), EC 2.7.7.41
   CTP + H+ + 1,2-ditetradecanoyl-sn-glycerol 3-phosphate => CDP-1,2-ditetradecanoylglycerol + Diphosphate  (cytosol)
   Genes: ERR2221147.contigs.RAST.CDS.2358

15. Phosphatidylglycerol synthase (n-C14:0), EC 2.7.8.5
   CDP-1,2-ditetradecanoylglycerol + Glycerol 3-phosphate => CMP + H+ + Phosphatidylglycerophosphate (ditetradecanoyl, n-C14:0)  (cytosol)
   Genes: ERR2221147.contigs.RAST.CDS.3382 or ERR2221147.contigs.RAST.CDS.1492

16. stearoyl-1-acylglycerol-3-phosphate O-acyltransferase, EC 2.3.1.51
   1-octadecanoyl-sn-glycerol 3-phosphate + Stearoyl-CoA (n-C18:0CoA) => CoA + 1,2-dioctadecanoyl-sn-glycerol 3-phosphate  (cytosol)
   Genes: ERR2221147.contigs.RAST.CDS.2772 or ERR2221147.contigs.RAST.CDS.3004

17. CDP-diacylglycerol synthetase (n-C18:0), EC 2.7.7.41
   CTP + H+ + 1,2-dioctadecanoyl-sn-glycerol 3-phosphate => CDP-1,2-dioctadecanoylglycerol + Diphosphate  (cytosol)
   Genes: ERR2221147.contigs.RAST.CDS.2358

18. Phosphatidylglycerol synthase (n-C18:0), EC 2.7.8.5
   CDP-1,2-dioctadecanoylglycerol + Glycerol 3-phosphate => CMP + H+ + Phosphatidylglycerophosphate (dioctadecanoyl, n-C18:0)  (cytosol)
   Genes: ERR2221147.contigs.RAST.CDS.1492 or ERR2221147.contigs.RAST.CDS.3382

19. phosphatidylglycerol phosphate phosphatase (n-C18:0), EC 3.1.3.27
   H2O + Phosphatidylglycerophosphate (dioctadecanoyl, n-C18:0) => Phosphatidylglycerol (dioctadecanoyl, n-C18:0) + phosphate  (cytosol)

20. stearoyl-cardiolipin synthase, EC 2.7.8.-
   2 Phosphatidylglycerol (dioctadecanoyl, n-C18:0) <=> cardiolipin (tetraoctadecanoyl, n-C18:0) + Glycerol  (cytosol)
   Genes: ERR2221147.contigs.RAST.CDS.3250 or ERR2221147.contigs.RAST.CDS.1115 or ERR2221147.contigs.RAST.CDS.473

21. myristoyl-cardiolipin synthase, EC 2.7.8.-
   2 Phosphatidylglycerol (ditetradecanoyl, n-C14:0) <=> cardiolipin (tetratetradecanoyl, n-C14:0) + Glycerol  (cytosol)
   Genes: ERR2221147.contigs.RAST.CDS.473 or ERR2221147.contigs.RAST.CDS.1115 or ERR2221147.contigs.RAST.CDS.3250

22. palmitoyl-cardiolipin synthase, EC 2.7.8.-
   2 Phosphatidylglycerol (dihexadecanoyl, n-C16:0) <=> cardiolipin (tetrahexadecanoyl, n-C16:0) + Glycerol  (cytosol)
   Genes: ERR2221147.contigs.RAST.CDS.1115 or ERR2221147.contigs.RAST.CDS.473 or ERR2221147.contigs.RAST.CDS.3250

23. anteisopentadecanoyl-cardiolipin synthase, EC 2.7.8.-
   2 Phosphatidylglycerol (12-methyl-tetradecanoyl, anteiso-C15) <=> cardiolipin (12-methyl-tetradecanoyl, anteiso-C15) + Glycerol  (cytosol)
   Genes: ERR2221147.contigs.RAST.CDS.1115 or ERR2221147.contigs.RAST.CDS.473 or ERR2221147.contigs.RAST.CDS.3250

24. anteisoheptadecanoyl-cardiolipin synthase, EC 2.7.8.-
   2 Phosphatidylglycerol (14-methyl-hexadecanoyl, anteiso-C17) <=> cardiolipin (14-methyl-hexadecanoyl, anteiso-C17) + Glycerol  (cytosol)
   Genes: ERR2221147.contigs.RAST.CDS.473 or ERR2221147.contigs.RAST.CDS.1115 or ERR2221147.contigs.RAST.CDS.3250

25. isotetradecanoyl-cardiolipin synthase, EC 2.7.8.-
   2 Phosphatidylglycerol (12-methyltridecanoyl, iso-C14) <=> cardiolipin (12-methyl-tridecanoyl, iso-C14) + Glycerol  (cytosol)
   Genes: ERR2221147.contigs.RAST.CDS.3250 or ERR2221147.contigs.RAST.CDS.473 or ERR2221147.contigs.RAST.CDS.1115

26. isopentadecanoyl-cardiolipin synthase, EC 2.7.8.-
   2 Phosphatidylglycerol (13-methyltetradecanoyl, iso-C15) <=> cardiolipin (13-methyl-tetradecanoyl, iso-C15) + Glycerol  (cytosol)
   Genes: ERR2221147.contigs.RAST.CDS.1115 or ERR2221147.contigs.RAST.CDS.473 or ERR2221147.contigs.RAST.CDS.3250

27. isohexadecanoyl-cardiolipin synthase, EC 2.7.8.-
   2 Phosphatidylglycerol (14-methylpentadecanoyl, iso-C16) <=> cardiolipin (14-methyl-pentadecanoyl, iso-C16) + Glycerol  (cytosol)
   Genes: ERR2221147.contigs.RAST.CDS.3250 or ERR2221147.contigs.RAST.CDS.1115 or ERR2221147.contigs.RAST.CDS.473

28. isoheptadecanoyl-cardiolipin synthase, EC 2.7.8.-
   2 Phosphatidylglycerol (15-methyl-hexadecanoyl, iso-C17) <=> cardiolipin (15-methyl-hexadecanoyl, iso-C17) + Glycerol  (cytosol)
   Genes: ERR2221147.contigs.RAST.CDS.3250 or ERR2221147.contigs.RAST.CDS.473 or ERR2221147.contigs.RAST.CDS.1115

29. Glycerol Kinase, EC 2.7.1.30
   ATP + Glycerol => ADP + Glycerol 3-phosphate + H+  (cytosol)
   Genes: ERR2221147.contigs.RAST.CDS.3339

30. glycerol-3-phosphate acyltransferase (C12:0), EC 2.3.1.15
   Dodecanoyl-ACP (n-C12:0ACP) + Glycerol 3-phosphate => 1-acyl-sn-glycerol 3-phosphate(2-) + acyl carrier protein  (cytosol)
   Genes: ERR2221147.contigs.RAST.CDS.3532 and ERR2221147.contigs.RAST.CDS.3592

31. 1-tetradecanoyl-sn-glycerol 3-phosphate O-acyltransferase (n-C12:0), EC 2.3.1.51
   1-acyl-sn-glycerol 3-phosphate(2-) + Dodecanoyl-ACP (n-C12:0ACP) => acyl carrier protein + 1,2-didodecanoyl-sn-glycerol 3-phosphate  (cytosol)
   Genes: ERR2221147.contigs.RAST.CDS.2772 or ERR2221147.contigs.RAST.CDS.3004

32. CDP-diacylglycerol synthetase (n-C12:0), EC 2.7.7.41
   CTP + H+ + 1,2-didodecanoyl-sn-glycerol 3-phosphate => CDP-1,2-didodecanoylglycerol + Diphosphate  (cytosol)
   Genes: ERR2221147.contigs.RAST.CDS.2358

33. Phosphatidylglycerol synthase (n-C12:0), EC 2.7.8.5
   CDP-1,2-didodecanoylglycerol + Glycerol 3-phosphate => CMP + H+ + Phosphatidylglycerophosphate (didodecanoyl, n-C12:0)  (cytosol)
   Genes: ERR2221147.contigs.RAST.CDS.3382 or ERR2221147.contigs.RAST.CDS.1492

34. Lysophospholipase L1 (2-acylglycerophosphotidate, n-C12:0), EC 3.1.1.5
   1-acyl-sn-glycerol 3-phosphate(2-) + H2O => laurate + Glycerol 3-phosphate + H+  (cytosol)
   Genes: (ERR2221147.contigs.RAST.CDS.2997 or ERR2221147.contigs.RAST.CDS.412 or ERR2221147.contigs.RAST.CDS.824) or ERR2221147.contigs.RAST.CDS.2034

35. glycerol-3-phosphate acyltransferase (C14:0), EC 2.3.1.15
   Glycerol 3-phosphate + Myristoyl-ACP (n-C14:0ACP) => 1-tetradecanoyl-sn-glycerol 3-phosphate + acyl carrier protein  (cytosol)
   Genes: ERR2221147.contigs.RAST.CDS.3532 and ERR2221147.contigs.RAST.CDS.3592

36. 1-tetradecanoyl-sn-glycerol 3-phosphate O-acyltransferase (n-C14:0), EC 2.3.1.51
   1-tetradecanoyl-sn-glycerol 3-phosphate + Myristoyl-ACP (n-C14:0ACP) => acyl carrier protein + 1,2-ditetradecanoyl-sn-glycerol 3-phosphate  (cytosol)
   Genes: ERR2221147.contigs.RAST.CDS.2772 or ERR2221147.contigs.RAST.CDS.3004

37. Lysophospholipase L1 (2-acylglycerophosphotidate, n-C14:0), EC 3.1.1.5
   1-tetradecanoyl-sn-glycerol 3-phosphate + H2O => Glycerol 3-phosphate + H+ + tetradecanoate (n-C14:0)  (cytosol)
   Genes: (ERR2221147.contigs.RAST.CDS.824 or ERR2221147.contigs.RAST.CDS.412 or ERR2221147.contigs.RAST.CDS.2997) or ERR2221147.contigs.RAST.CDS.2034

38. glycerol-3-phosphate acyltransferase (C14:1), EC 2.3.1.15
   Glycerol 3-phosphate + cis-tetradec-7-enoyl-[acyl-carrier protein] (n-C14:1) => 1-tetradec-7-enoyl-sn-glycerol 3-phosphate + acyl carrier protein  (cytosol)
   Genes: ERR2221147.contigs.RAST.CDS.3532 and ERR2221147.contigs.RAST.CDS.3592

39. 1-tetradec-7-enoyl-sn-glycerol 3-phosphate O-acyltransferase (n-C14:1), EC 2.3.1.51
   1-tetradec-7-enoyl-sn-glycerol 3-phosphate + cis-tetradec-7-enoyl-[acyl-carrier protein] (n-C14:1) => acyl carrier protein + 1,2-ditetradec-7-enoyl-sn-glycerol 3-phosphate  (cytosol)
   Genes: ERR2221147.contigs.RAST.CDS.2772 or ERR2221147.contigs.RAST.CDS.3004

40. CDP-diacylglycerol synthetase (n-C14:1), EC 2.7.7.41
   CTP + H+ + 1,2-ditetradec-7-enoyl-sn-glycerol 3-phosphate => CDP-1,2-ditetradec-7-enoylglycerol + Diphosphate  (cytosol)
   Genes: ERR2221147.contigs.RAST.CDS.2358

41. Phosphatidylglycerol synthase (n-C14:1), EC 2.7.8.5
   CDP-1,2-ditetradec-7-enoylglycerol + Glycerol 3-phosphate => CMP + H+ + Phosphatidylglycerophosphate (ditetradec-7-enoyl, n-C14:1)  (cytosol)
   Genes: ERR2221147.contigs.RAST.CDS.3382 or ERR2221147.contigs.RAST.CDS.1492

42. Lysophospholipase L1 (2-acylglycerophosphotidate, n-C14:1), EC 3.1.1.5
   1-tetradec-7-enoyl-sn-glycerol 3-phosphate + H2O => Glycerol 3-phosphate + H+ + tetradecenoate (n-C14:1)  (cytosol)
   Genes: (ERR2221147.contigs.RAST.CDS.824 or ERR2221147.contigs.RAST.CDS.412 or ERR2221147.contigs.RAST.CDS.2997) or ERR2221147.contigs.RAST.CDS.2034

43. glycerol-3-phosphate acyltransferase (C16:0), EC 2.3.1.15
   Glycerol 3-phosphate + Palmitoyl-ACP (n-C16:0ACP) => 1-hexadecanoyl-sn-glycerol 3-phosphate + acyl carrier protein  (cytosol)
   Genes: ERR2221147.contigs.RAST.CDS.3592 and ERR2221147.contigs.RAST.CDS.3532

44. palmitoyl-1-acylglycerol-3-phosphate O-acyltransferase, EC 2.3.1.51
   1-hexadecanoyl-sn-glycerol 3-phosphate + Palmitoyl-CoA (n-C16:0CoA) => CoA + 1,2-dihexadecanoyl-sn-glycerol 3-phosphate  (cytosol)
   Genes: ERR2221147.contigs.RAST.CDS.2772 or ERR2221147.contigs.RAST.CDS.3004

45. CDP-diacylglycerol synthetase (n-C16:0), EC 2.7.7.41
   CTP + H+ + 1,2-dihexadecanoyl-sn-glycerol 3-phosphate => CDP-1,2-dihexadecanoylglycerol + Diphosphate  (cytosol)
   Genes: ERR2221147.contigs.RAST.CDS.2358

46. Phosphatidylglycerol synthase (n-C16:0), EC 2.7.8.5
   CDP-1,2-dihexadecanoylglycerol + Glycerol 3-phosphate => CMP + H+ + Phosphatidylglycerophosphate (dihexadecanoyl, n-C16:0)  (cytosol)
   Genes: ERR2221147.contigs.RAST.CDS.3382 or ERR2221147.contigs.RAST.CDS.1492

47. 1-hexadecanoyl-sn-glycerol 3-phosphate O-acyltransferase (n-C16:0), EC 2.3.1.51
   1-hexadecanoyl-sn-glycerol 3-phosphate + Palmitoyl-ACP (n-C16:0ACP) => acyl carrier protein + 1,2-dihexadecanoyl-sn-glycerol 3-phosphate  (cytosol)
   Genes: ERR2221147.contigs.RAST.CDS.3004 or ERR2221147.contigs.RAST.CDS.2772

48. Lysophospholipase L1 (2-acylglycerophosphotidate, n-C16:0), EC 3.1.1.5
   1-hexadecanoyl-sn-glycerol 3-phosphate + H2O => Glycerol 3-phosphate + H+ + Hexadecanoate (n-C16:0)  (cytosol)
   Genes: (ERR2221147.contigs.RAST.CDS.824 or ERR2221147.contigs.RAST.CDS.2997 or ERR2221147.contigs.RAST.CDS.412) or ERR2221147.contigs.RAST.CDS.2034

49. glycerol-3-phosphate acyltransferase (C16:1), EC 2.3.1.15
   Glycerol 3-phosphate + cis-hexadec-9-enoyl-[acyl-carrier protein] (n-C16:1) => 1-hexadec-9-enoyl-sn-glycerol 3-phosphate + acyl carrier protein  (cytosol)
   Genes: ERR2221147.contigs.RAST.CDS.3532 and ERR2221147.contigs.RAST.CDS.3592

50. 1-hexadec-7-enoyl-sn-glycerol 3-phosphate O-acyltransferase (n-C16:1), EC 2.3.1.51
   1-hexadec-9-enoyl-sn-glycerol 3-phosphate + cis-hexadec-9-enoyl-[acyl-carrier protein] (n-C16:1) => acyl carrier protein + 1,2-dihexadec-9-enoyl-sn-glycerol 3-phosphate  (cytosol)
   Genes: ERR2221147.contigs.RAST.CDS.3004 or ERR2221147.contigs.RAST.CDS.2772

51. CDP-diacylglycerol synthetase (n-C16:1), EC 2.7.7.41
   CTP + H+ + 1,2-dihexadec-9-enoyl-sn-glycerol 3-phosphate => CDP-1,2-dihexadec-9-enoylglycerol + Diphosphate  (cytosol)
   Genes: ERR2221147.contigs.RAST.CDS.2358

52. Phosphatidylglycerol synthase (n-C16:1), EC 2.7.8.5
   CDP-1,2-dihexadec-9-enoylglycerol + Glycerol 3-phosphate => CMP + H+ + Phosphatidylglycerophosphate (dihexadec-9-enoyl, n-C16:1)  (cytosol)
   Genes: ERR2221147.contigs.RAST.CDS.1492 or ERR2221147.contigs.RAST.CDS.3382

53. Lysophospholipase L1 (2-acylglycerophosphotidate, n-C16:1), EC 3.1.1.5
   1-hexadec-9-enoyl-sn-glycerol 3-phosphate + H2O => Glycerol 3-phosphate + H+ + Hexadecenoate (n-C16:1)  (cytosol)
   Genes: (ERR2221147.contigs.RAST.CDS.824 or ERR2221147.contigs.RAST.CDS.412 or ERR2221147.contigs.RAST.CDS.2997) or ERR2221147.contigs.RAST.CDS.2034

54. glycerol-3-phosphate acyltransferase (C18:0), EC 2.3.1.15
   Glycerol 3-phosphate + Octadecanoyl-ACP (n-C18:0ACP) => 1-octadecanoyl-sn-glycerol 3-phosphate + acyl carrier protein  (cytosol)
   Genes: ERR2221147.contigs.RAST.CDS.3592 and ERR2221147.contigs.RAST.CDS.3532

55. 1-octadecanoyl-sn-glycerol 3-phosphate O-acyltransferase (n-C18:0), EC 2.3.1.51
   1-octadecanoyl-sn-glycerol 3-phosphate + Octadecanoyl-ACP (n-C18:0ACP) => acyl carrier protein + 1,2-dioctadecanoyl-sn-glycerol 3-phosphate  (cytosol)
   Genes: ERR2221147.contigs.RAST.CDS.3004 or ERR2221147.contigs.RAST.CDS.2772

56. Lysophospholipase L1 (2-acylglycerophosphotidate, n-C18:0), EC 3.1.1.5
   1-octadecanoyl-sn-glycerol 3-phosphate + H2O => Glycerol 3-phosphate + H+ + octadecanoate (n-C18:0)  (cytosol)
   Genes: (ERR2221147.contigs.RAST.CDS.2997 or ERR2221147.contigs.RAST.CDS.412 or ERR2221147.contigs.RAST.CDS.824) or ERR2221147.contigs.RAST.CDS.2034

57. glycerol-3-phosphate acyltransferase (C18:1), EC 2.3.1.15
   Glycerol 3-phosphate + cis-octadec-11-enoyl-[acyl-carrier protein] (n-C18:1) => 1-octadec-11-enoyl-sn-glycerol 3-phosphate + acyl carrier protein  (cytosol)
   Genes: ERR2221147.contigs.RAST.CDS.3592 and ERR2221147.contigs.RAST.CDS.3532

58. 1-octadec-7-enoyl-sn-glycerol 3-phosphate O-acyltransferase (n-C18:1), EC 2.3.1.51
   1-octadec-11-enoyl-sn-glycerol 3-phosphate + cis-octadec-11-enoyl-[acyl-carrier protein] (n-C18:1) => acyl carrier protein + 1,2-dioctadec-11-enoyl-sn-glycerol 3-phosphate  (cytosol)
   Genes: ERR2221147.contigs.RAST.CDS.2772 or ERR2221147.contigs.RAST.CDS.3004

59. CDP-diacylglycerol synthetase (n-C18:1), EC 2.7.7.41
   CTP + H+ + 1,2-dioctadec-11-enoyl-sn-glycerol 3-phosphate => CDP-1,2-dioctadec-11-enoylglycerol + Diphosphate  (cytosol)
   Genes: ERR2221147.contigs.RAST.CDS.2358

60. Phosphatidylglycerol synthase (n-C18:1), EC 2.7.8.5
   CDP-1,2-dioctadec-11-enoylglycerol + Glycerol 3-phosphate => CMP + H+ + Phosphatidylglycerophosphate (dioctadec-11-enoyl, n-C18:1)  (cytosol)
   Genes: ERR2221147.contigs.RAST.CDS.3382 or ERR2221147.contigs.RAST.CDS.1492

61. Lysophospholipase L1 (2-acylglycerophosphotidate, n-C18:1), EC 3.1.1.5
   1-octadec-11-enoyl-sn-glycerol 3-phosphate + H2O => Glycerol 3-phosphate + H+ + octadecenoate (n-C18:1)  (cytosol)
   Genes: (ERR2221147.contigs.RAST.CDS.2997 or ERR2221147.contigs.RAST.CDS.412 or ERR2221147.contigs.RAST.CDS.824) or ERR2221147.contigs.RAST.CDS.2034

62. anteisopentadecanoyl-glycerol-3-phosphate O-acyltransferase, EC 2.3.1.15
   fa4coa,Anteiso-C15:0 CoA Anteisopentadecanoyl-CoA + Glycerol 3-phosphate + H+ => 1-anteisopentadecanoyl-sn-glycerol 3-phosphate (12-methyl-tetradecanoyl, anteiso-C15) + CoA  (cytosol)
   Genes: ERR2221147.contigs.RAST.CDS.3592 and ERR2221147.contigs.RAST.CDS.3532

63. anteisopentadecanoyl-1-acylglycerol-3-phosphate O-acyltransferase, EC 2.3.1.51
   1-anteisopentadecanoyl-sn-glycerol 3-phosphate (12-methyl-tetradecanoyl, anteiso-C15) + fa4coa,Anteiso-C15:0 CoA Anteisopentadecanoyl-CoA => CoA + H+ + 1,2-dianteisopentadecanoyl-sn-glycerol 3-phosphate (12-methyl-tetradecanoyl, anteiso-C15)  (cytosol)
   Genes: ERR2221147.contigs.RAST.CDS.2772 or ERR2221147.contigs.RAST.CDS.3004

64. anteisopentadecanoyl-phosphatidate cytidylyltransferase, EC 2.7.7.41
   CTP + H+ + 1,2-dianteisopentadecanoyl-sn-glycerol 3-phosphate (12-methyl-tetradecanoyl, anteiso-C15) => CDP-1,2-dianteisopentadecanoylglycerol (12-methyl-tetradecanoyl, anteiso-C15) + Diphosphate  (cytosol)
   Genes: ERR2221147.contigs.RAST.CDS.2358

65. anteisopentadecanoyl-CDPdiacylglycerolsn-glycerol-3-phosphate 3-phosphatidyltransferase, EC 2.7.8.5
   CDP-1,2-dianteisopentadecanoylglycerol (12-methyl-tetradecanoyl, anteiso-C15) + Glycerol 3-phosphate => CMP + H+ + Phosphatidylglycerophosphate (12-methyl-tetradecanoyl, anteiso-C15)  (cytosol)
   Genes: ERR2221147.contigs.RAST.CDS.1492 or ERR2221147.contigs.RAST.CDS.3382

66. anteisoheptadecanoyl-glycerol-3-phosphate O-acyltransferase, EC 2.3.1.15
   fa12coa,Anteiso-C17:0 CoA Anteisoheptadecanoyl-CoA + Glycerol 3-phosphate => 1-anteisoheptadecanoyl-sn-glycerol 3-phosphate (14-methyl-hexadecanoyl, anteiso-C17) + CoA  (cytosol)
   Genes: ERR2221147.contigs.RAST.CDS.3532 and ERR2221147.contigs.RAST.CDS.3592

67. anteisoheptadecanoyl-1-acylglycerol-3-phosphate O-acyltransferase, EC 2.3.1.51
   1-anteisoheptadecanoyl-sn-glycerol 3-phosphate (14-methyl-hexadecanoyl, anteiso-C17) + fa12coa,Anteiso-C17:0 CoA Anteisoheptadecanoyl-CoA => CoA + 1,2-dianteisoheptadecanoyl-sn-glycerol 3-phosphate (14-methyl-hexadecanoyl, anteiso-C17)  (cytosol)
   Genes: ERR2221147.contigs.RAST.CDS.3004 or ERR2221147.contigs.RAST.CDS.2772

68. anteisoheptadecanoyl-phosphatidate cytidylyltransferase, EC 2.7.7.41
   CTP + H+ + 1,2-dianteisoheptadecanoyl-sn-glycerol 3-phosphate (14-methyl-hexadecanoyl, anteiso-C17) => CDP-1,2-dianteisoheptadecanoylglycerol (14-methyl-hexadecanoyl, anteiso-C17) + Diphosphate  (cytosol)
   Genes: ERR2221147.contigs.RAST.CDS.2358

69. anteisoheptadecanoyl-CDPdiacylglycerolsn-glycerol-3-phosphate 3-phosphatidyltransferase, EC 2.7.8.5
   CDP-1,2-dianteisoheptadecanoylglycerol (14-methyl-hexadecanoyl, anteiso-C17) + Glycerol 3-phosphate => CMP + H+ + Phosphatidylglycerophosphate (14-methyl-hexadecanoyl, anteiso-C17)  (cytosol)
   Genes: ERR2221147.contigs.RAST.CDS.1492 or ERR2221147.contigs.RAST.CDS.3382

70. anteisoheptadecanoyl-Phosphatidylglycerophosphate phosphohydrolase, EC 3.1.3.27
   H2O + Phosphatidylglycerophosphate (14-methyl-hexadecanoyl, anteiso-C17) => Phosphatidylglycerol (14-methyl-hexadecanoyl, anteiso-C17) + phosphate  (cytosol)

71. anteisoheptadecanoyl-CDPdiacylglycerol-serine O-phosphatidyltransferase, EC 2.7.8.8
   CDP-1,2-dianteisoheptadecanoylglycerol (14-methyl-hexadecanoyl, anteiso-C17) + L-serine => CMP + H+ + Phosphatidylserine (14-methyl-hexadecanoyl, anteiso-C17)  (cytosol)

72. anteisoheptadecanoyl-phosphatidylserine decarboxylase, EC 4.1.1.65
   H+ + Phosphatidylserine (14-methyl-hexadecanoyl, anteiso-C17) => CO2 + Phosphatidylethanolamine (14-methyl-hexadecanoyl, anteiso-C17)  (cytosol)

73. isotetradecanoyl-glycerol-3-phosphate O-acyltransferase, EC 2.3.1.15
   Glycerol 3-phosphate + H+ + fa1coa,Iso-C14:0 CoA Isotetradecanoyl-CoA => 1-isotetradecanoyl-sn-glycerol 3-phosphate (12-methyl-tridecanoyl, iso-C14) + CoA  (cytosol)
   Genes: ERR2221147.contigs.RAST.CDS.3592 and ERR2221147.contigs.RAST.CDS.3532

74. isotetradecanoyl-1-acylglycerol-3-phosphate O-acyltransferase, EC 2.3.1.51
   1-isotetradecanoyl-sn-glycerol 3-phosphate (12-methyl-tridecanoyl, iso-C14) + fa1coa,Iso-C14:0 CoA Isotetradecanoyl-CoA => CoA + H+ + 1,2-diisotetradecanoyl-sn-glycerol 3-phosphate (12-methyl-tridecanoyl, iso-C14)  (cytosol)
   Genes: ERR2221147.contigs.RAST.CDS.2772 or ERR2221147.contigs.RAST.CDS.3004

75. isotetradecanoyl-phosphatidate cytidylyltransferase, EC 2.7.7.41
   CTP + H+ + 1,2-diisotetradecanoyl-sn-glycerol 3-phosphate (12-methyl-tridecanoyl, iso-C14) => CDP-1,2-diisotetradecanoylglycerol (12-methyl-tridecanoyl, iso-C14) + Diphosphate  (cytosol)
   Genes: ERR2221147.contigs.RAST.CDS.2358

76. isotetradecanoyl-CDPdiacylglycerolsn-glycerol-3-phosphate 3-phosphatidyltransferase, EC 2.7.8.5
   CDP-1,2-diisotetradecanoylglycerol (12-methyl-tridecanoyl, iso-C14) + Glycerol 3-phosphate => CMP + H+ + Phosphatidylglycerophosphate (12-methyltridecanoyl, iso-C14)  (cytosol)
   Genes: ERR2221147.contigs.RAST.CDS.3382 or ERR2221147.contigs.RAST.CDS.1492

77. isopentadecanoyl-glycerol-3-phosphate O-acyltransferase, EC 2.3.1.15
   Glycerol 3-phosphate + H+ + fa3coa,Iso-C15:0 CoA Isopentadecanoyl-CoA => 1-isopentadecanoyl-sn-glycerol 3-phosphate (13-methyl-tetradecanoyl, iso-C15) + CoA  (cytosol)
   Genes: ERR2221147.contigs.RAST.CDS.3592 and ERR2221147.contigs.RAST.CDS.3532